Pathway: Thiamine metabolism - Bifidobacterium breve ACS-071-V-Sch8b
KEGG pathway bbv00730
Organism: Bifidobacterium breve ACS-071-V-Sch8b (Prokaryotes > Bacteria > Actinomycetota > Bifidobacterium)
Derived from the reference map by orthology, which does not show that the pathway is active here.
Class: Metabolism > Metabolism of cofactors and vitamins

Thiamine salvage pathway, HMP/HET => TMP (module M00899, partly present):
1) 5-(2-Hydroxyethyl)-4-methylthiazole => 4-Methyl-5-(2-phosphooxyethyl)thiazole. ATP + 5-(2-Hydroxyethyl)-4-methylthiazole <=> ADP + 4-Methyl-5-(2-phosphooxyethyl)thiazole (R04448, EC 2.7.1.50). Catalysed by hydroxyethylthiazole kinase: HMPREF9228_0558.
2) New starting compound: 4-Amino-5-hydroxymethyl-2-methylpyrimidine => 4-Amino-2-methyl-5-(phosphooxymethyl)pyrimidine. ATP + 4-Amino-5-hydroxymethyl-2-methylpyrimidine <=> ADP + 4-Amino-2-methyl-5-(phosphooxymethyl)pyrimidine (R03471, EC 2.7.1.49). Catalysed by hydroxymethylpyrimidine/phosphomethylpyrimidine kinase: thiD (HMPREF9228_0555).
3) 4-Amino-2-methyl-5-(phosphooxymethyl)pyrimidine => 4-Amino-5-hydroxymethyl-2-methylpyrimidine diphosphate. ATP + 4-Amino-2-methyl-5-(phosphooxymethyl)pyrimidine <=> ADP + 4-Amino-5-hydroxymethyl-2-methylpyrimidine diphosphate (R04509, EC 2.7.4.7). Catalysed by hydroxymethylpyrimidine/phosphomethylpyrimidine kinase: thiD.
4) 4-Amino-5-hydroxymethyl-2-methylpyrimidine diphosphate + 4-Methyl-5-(2-phosphooxyethyl)thiazole => Thiamin monophosphate. Reaction R03223. No gene is listed for this step.

Further reactions:
* 1-Deoxy-D-xylulose 5-phosphate + Iminoglycine + Thiocarboxy-[sulfur-carrier protein] => 2-[(2R,5Z)-2-Carboxy-4-methylthiazol-5(2H)-ylidene]ethyl phosphate. 1-Deoxy-D-xylulose 5-phosphate + Iminoglycine + Thiocarboxy-[sulfur-carrier protein] <=> 2-[(2R,5Z)-2-Carboxy-4-methylthiazol-5(2H)-ylidene]ethyl phosphate + Sulfur-carrier protein + 2 H2O (R10247, EC 2.8.1.10). Catalysed by thiazole synthase: thiG (HMPREF9228_1167).
* Aminoimidazole ribotide => 4-Amino-2-methyl-5-(phosphooxymethyl)pyrimidine. Aminoimidazole ribotide + S-Adenosyl-L-methionine <=> 4-Amino-2-methyl-5-(phosphooxymethyl)pyrimidine + 5'-Deoxyadenosine + L-Methionine + Formate + CO (R03472, EC 4.1.99.17). Catalysed by phosphomethylpyrimidine synthase: thiC (HMPREF9228_0557).
* Thiamine => Thiamin diphosphate. ATP + Thiamine <=> AMP + Thiamin diphosphate (R00619, EC 2.7.6.2). Catalysed by thiamine pyrophosphokinase: HMPREF9228_0639.
* Thiamin diphosphate => Thiamin triphosphate. Thiamin diphosphate + ADP <=> Thiamin triphosphate + AMP (R11319, EC 2.7.4.3). Catalysed by adenylate kinase: HMPREF9228_1674.
* Thiamine => 4-Amino-5-hydroxymethyl-2-methylpyrimidine + 5-(2-Hydroxyethyl)-4-methylthiazole. Thiamine + H2O <=> 4-Amino-5-hydroxymethyl-2-methylpyrimidine + 5-(2-Hydroxyethyl)-4-methylthiazole + H+ (R02133, EC 3.5.99.2). Catalysed by thiaminase (transcriptional activator TenA): HMPREF9228_0903.
* 4-Amino-5-aminomethyl-2-methylpyrimidine => 4-Amino-5-hydroxymethyl-2-methylpyrimidine. 4-Amino-5-aminomethyl-2-methylpyrimidine + H2O <=> 4-Amino-5-hydroxymethyl-2-methylpyrimidine + Ammonia (R09993, EC 3.5.99.2). Catalysed by thiaminase (transcriptional activator TenA): HMPREF9228_0903.
* D-Glyceraldehyde 3-phosphate + Pyruvate => 1-Deoxy-D-xylulose 5-phosphate. Pyruvate + D-Glyceraldehyde 3-phosphate <=> 1-Deoxy-D-xylulose 5-phosphate + CO2 (R05636, EC 2.2.1.7). Catalysed by 1-deoxy-D-xylulose-5-phosphate synthase: HMPREF9228_1330.
* [Enzyme]-cysteine + L-Cysteine => [Enzyme]-S-sulfanylcysteine. [Enzyme]-cysteine + L-Cysteine <=> [Enzyme]-S-sulfanylcysteine + L-Alanine (R07460, EC 2.8.1.7). Catalysed by cysteine desulfurase: HMPREF9228_0656.
